Translation factors in Tardibacter chloracetimidivorans JJ-A5

Genome GCF_001890385.1 (Alphaproteobacteria); 10 of 21 orthologous groups present.

- TufA, Translation elongation factor EF-Tu, a GTPase (COG0050): BSL82_RS16925 (WP_072598406.1, 396 aa)
- Pth, Peptidyl-tRNA hydrolase (COG0193; EC 3.1.1.29): BSL82_RS02530 (WP_072595893.1, 192 aa)
  an N-acyl-L-alpha-aminoacyl-tRNA + H2O = an N-acyl-L-amino acid + a tRNA + H(+)
- PrfA, Protein chain release factor RF1 (COG0216): BSL82_RS16770 (WP_072598390.1, 362 aa)
- Efp, Translation elongation factor P (EF-P)/translation initiation factor 5A (eIF-5A) (COG0231): BSL82_RS01815 (WP_072595769.1, 187 aa)
- Tsf, Translation elongation factor EF-Ts (COG0264): BSL82_RS05515 (WP_072596382.1, 307 aa)
- InfC, Translation initiation factor IF-3 (COG0290): BSL82_RS07900 (WP_072596789.1, 178 aa)
- InfA, Translation initiation factor IF-1 (COG0361): BSL82_RS07065 (WP_072596649.1, 86 aa), BSL82_RS12410 (WP_003049127.1, 72 aa)
- FusA, Translation elongation factor EF-G, a GTPase (COG0480): BSL82_RS07360 (WP_237267737.1, 669 aa), BSL82_RS16920 (WP_072598405.1, 690 aa)
- InfB, Translation initiation factor IF-2, a GTPase (COG0532): BSL82_RS06845 (WP_072596610.1, 867 aa)
- PrfC, Peptide chain release factor RF-3 (COG4108): BSL82_RS06500 (WP_072596554.1, 532 aa)
Not found in this genome: SUI1 (COG0023), SUI2 (COG1093), GCD2 (COG1184), PrfB (COG1186), eRF1 (COG1503), GCD7 (COG1601), TIF6 (COG1976), EFB1 (COG2092), SelB (COG3276), TEF1 (COG5256), GCD11 (COG5257)
